9-cis, 11-trans-octadecadienoyl-CoA degradation (isomerase-dependent, yeast) in Corynebacterium pseudopelargi
Subsystem of Corynebacterium-Pseudopelargi (paromita98/RECONSTRUCTION-OF-GENOME-SCALE-METABOLIC-MODEL), a genome-scale metabolic model of Corynebacterium pseudopelargi. It holds 6 reactions.

reaction | equation | compartment | EC | gene rule | PMID
rxn00874_c0: butanoyl-CoA:acetyl-CoA C-butanoyltransferase | Acetyl-CoA + Butyryl-CoA <=> CoA + 3-Oxohexanoyl-CoA | cytosol | 2.3.1.16, 2.3.1.9 | - | -
rxn09475_c0: acyl-CoA oxidase (octadecanoyl-CoA), peroxisomal | H+ + O2 + strcoa => H2O2 + (2E)-Octadecenoyl-CoA | cytosol | 1.3.3.6 | - | -
rxn09476_c0: acyl-CoA oxidase (hexadecanoyl-CoA), peroxisomal | O2 + Palmitoyl-CoA => H2O2 + (2E)-Hexadecenoyl-CoA | cytosol | 1.3.3.6 | - | -
rxn09477_c0: acyl-CoA oxidase | O2 + Myristoyl-CoA => H2O2 + (2E)-Tetradecenoyl-CoA | cytosol | 1.3.3.6 | - | -
rxn09478_c0: acyl-CoA oxidase (dodecanoyl-CoA), peroxisomal | O2 + Lauroyl-CoA => H2O2 + (2E)-Dodecenoyl-CoA | cytosol | 1.3.3.6 | - | -
rxn09479_c0: acyl-CoA oxidase (decanoyl-CoA), peroxisomal | O2 + Decanoyl-CoA => H2O2 + (2E)-Decenoyl-CoA | cytosol | 1.3.3.6 | - | -